Organism: Scaptodrosophila lebanonensis. Proteins placed by automatic annotation (unreviewed entries).

Sub-pathway: D-ribose 5-phosphate from D-ribulose 5-phosphate (non-oxidative stage)
Step 1 of 1: ribose-5-phosphate isomerase (EC 5.3.1.6). Genes: LOC115630600 (A0A6J2U560)
  aldehydo-D-ribose 5-phosphate = D-ribulose 5-phosphate [RHEA:14657]

Sub-pathway: D-glyceraldehyde 3-phosphate and beta-D-fructose 6-phosphate from D-ribose 5-phosphate and D-xylulose 5-phosphate (non-oxidative stage)
Step 2 of 3: transaldolase (EC 2.2.1.2). Genes: LOC115620087 (A0A6J2SX21)
  D-sedoheptulose 7-phosphate + D-glyceraldehyde 3-phosphate = D-erythrose 4-phosphate + beta-D-fructose 6-phosphate [RHEA:17053]

Sub-pathway: D-ribulose 5-phosphate from D-glucose 6-phosphate (oxidative stage)
Step 1 of 3: glucose-6-phosphate dehydrogenase (NADP(+)) (EC 1.1.1.49); glucose-6-phosphate dehydrogenase [NAD(P)(+)] (EC 1.1.1.363). Genes: LOC115627412 (A0A6J2TUV0), LOC115633943 (A0A6J2UGU4)
  D-glucose 6-phosphate + NADP(+) = 6-phospho-D-glucono-1,5-lactone + NADPH + H(+) [RHEA:15841]
Step 2 of 3: 6-phosphogluconolactonase (EC 3.1.1.31). Genes: LOC115627236 (A0A6J2TRP6)
  6-phospho-D-glucono-1,5-lactone + H2O = 6-phospho-D-gluconate + H(+) [RHEA:12556]
Step 3 of 3: phosphogluconate dehydrogenase (NADP(+)-dependent, decarboxylating) (EC 1.1.1.44). Genes: LOC115630036 (A0A6J2U4U3)
  6-phospho-D-gluconate + NADP(+) = D-ribulose 5-phosphate + CO2 + NADPH [RHEA:10116]

Pathway: pentose phosphate pathway (carbohydrate degradation) in Scaptodrosophila lebanonensis.
